A KEGG organism pathway
Organism: Microcella alkaliphila (Prokaryotes > Bacteria > Actinomycetota > Microcella)
The steps and any description are KEGG's general ones. This genome's genes are matched to them by orthology.

[Reactions]
* Formaldehyde => Formate. Formaldehyde + NAD+ + H2O <=> Formate + NADH + H+ (R00604, EC 1.2.1.46). Catalysed by glutathione-independent formaldehyde dehydrogenase: fdhA (MalAC0309_0109).
* Chloroacetaldehyde => Chloroacetic acid. Chloroacetaldehyde + NAD+ + H2O <=> Chloroacetic acid + NADH + H+ (R05286, EC 1.2.1.3). Catalysed by aldehyde dehydrogenase (NAD+): MalAC0309_1714.
* trans-3-Chloroallyl aldehyde => trans-3-Chloroacrylic acid. trans-3-Chloroallyl aldehyde + H2O <=> trans-3-Chloroacrylic acid + 2 H+ (R05237, EC 1.2.1.3). Catalysed by aldehyde dehydrogenase (NAD+): MalAC0309_1714.
* cis-3-Chloroallyl aldehyde => cis-3-Chloroacrylic acid. cis-3-Chloroallyl aldehyde + H2O <=> cis-3-Chloroacrylic acid + 2 H+ (R05238, EC 1.2.1.3). Catalysed by aldehyde dehydrogenase (NAD+): MalAC0309_1714.

The pathway described above: Chloroalkane and chloroalkene degradation - Microcella alkaliphila
KEGG pathway malk00625
Class: Metabolism > Xenobiotics biodegradation and metabolism
